MapMan bin: RNA processing > pre-mRNA splicing > U1/U2/U4/U5-associated Sm accessory ribonucleoprotein complex > component Sm-B
Species: Solanum tuberosum
Database: MapMan bin assignment (PLAZA 5.0)
Identifier: 16.2.2.1
Parent bin: RNA processing > pre-mRNA splicing > U1/U2/U4/U5-associated Sm accessory ribonucleoprotein complex

Genes assigned to this bin (2):
- LOC102585140 (small nuclear ribonucleoprotein-associated protein B'-like)
- LOC102591714 (small nuclear ribonucleoprotein-associated proteins B and B'-like)
